Pathway: Mucin type O-glycan biosynthesis - Nothobranchius furzeri (turquoise killifish)
KEGG pathway nfu00512
Organism: Nothobranchius furzeri (turquoise killifish) (Eukaryotes > Animals > Fishes > other Teleostei)
Projected from a reference pathway through KEGG orthologs, so not all of it need apply to this organism.
Class: Metabolism > Glycan biosynthesis and metabolism

O-glycan biosynthesis, mucin type core (module M00056, partly present):
Step 1: [Protein]-L-serine + UDP-N-acetyl-D-galactosamine => Tn antigen. UDP-N-acetyl-D-galactosamine + [Protein]-L-serine <=> UDP + Tn antigen (R05907, EC 2.4.1.41). Catalysed by polypeptide N-acetylgalactosaminyltransferase: galnt14 (107377873), galnt1 (107379735), galnt17 (107379803), galnt2 (107381187), galnt8 (107386222), galnt10 (107387102), galnt18a (107389240), 107389340, 107389342, galnt3 (107390059), galnt5 (107390089), galnt13 (107390097), galnt6 (107390848), 107391213, galnt16 (107391860), galnt9 (107393554), galnt12 (107394384), galnt4 (107394385), galnt7 (107395822), 107396600, 107397200, galnt11 (107397285).
Step 2: Tn antigen => Thomsen-Friedenreich antigen. UDP-D-galactose + Tn antigen <=> UDP + Thomsen-Friedenreich antigen (R05908, EC 2.4.1.122). Catalysed by glycoprotein-N-acetylgalactosamine 3-beta-galactosyltransferase: c1galt1lb (107385685), c1galt1la (107390875), c1galt1a (107396679); C1GALT1-specific chaperone 1: c1galt1c1 (107378007).
Step 3: Thomsen-Friedenreich antigen => (Gal)1 (GalNAc)1 (GlcNAc)1 (Ser/Thr)1. UDP-N-acetyl-D-glucosamine + Thomsen-Friedenreich antigen <=> UDP + G00025 (R05912, EC 2.4.1.102). Catalysed by beta-1,3-galactosyl-O-glycosyl-glycoprotein beta-1,6-N-acetylglucosaminyltransferase: 107394005, 107394006, 107394008; N-acetylglucosaminyltransferase 3, mucin type: gcnt3 (107388520); beta-1,6-N-acetylglucosaminyltransferase 4: 107374825.
Step 4: From the product of step 1: Tn antigen => (GalNAc)1 (GlcNAc)1 (Ser/Thr)1. Reaction R05909. No gene is listed for this step.
Step 5: (GalNAc)1 (GlcNAc)1 (Ser/Thr)1 => (GalNAc)1 (GlcNAc)2 (Ser/Thr)1. UDP-N-acetyl-D-glucosamine + G00028 <=> UDP + G00029 (R05915, EC 2.4.1.148). Catalysed by N-acetylglucosaminyltransferase 3, mucin type: gcnt3.
Step 6: From the product of step 1: Tn antigen => (GalNAc)1 (GlcNAc)1 (Ser/Thr)1. UDP-N-acetyl-D-glucosamine + Tn antigen <=> UDP + G00031 (R05910, EC 2.4.1.102). Catalysed by beta-1,3-galactosyl-O-glycosyl-glycoprotein beta-1,6-N-acetylglucosaminyltransferase: 107394005, 107394006, 107394008.

Further reactions:
Tn antigen => Sialyl-Tn antigen. CMP-N-acetylneuraminate + Tn antigen <=> CMP + Sialyl-Tn antigen (R05911, EC 2.4.3.3). Catalysed by alpha-N-acetylgalactosaminide alpha-2,6-sialyltransferase (sialyltransferase 7A): 107387721, 107387723, 107387725.
Thomsen-Friedenreich antigen => Sialyl T antigen. CMP-N-acetylneuraminate + Thomsen-Friedenreich antigen <=> CMP + Sialyl T antigen (R05913, EC 2.4.3.4). Catalysed by beta-galactoside alpha-2,3-sialyltransferase (sialyltransferase 4A): 107395861; beta-galactoside alpha-2,3-sialyltransferase (sialyltransferase 4B): st3gal2 (107389147).
Sialyl T antigen => (Gal)1 (GalNAc)1 (Neu5Ac)2 (Ser/Thr)1. CMP-N-acetylneuraminate + Sialyl T antigen <=> CMP + G00027 (R05914, EC 2.4.3.3, 2.4.3.7). Catalysed by N-acetylgalactosaminide alpha-2,6-sialyltransferase (sialyltransferase 7C): st6galnac3 (107383508); N-acetylgalactosaminide alpha-2,6-sialyltransferase (sialyltransferase 7D): st6galnac4 (107374797); alpha-N-acetylgalactosaminide alpha-2,6-sialyltransferase (sialyltransferase 7A): 107387721, 107387723, 107387725; alpha-N-acetylgalactosaminide alpha-2,6-sialyltransferase (sialyltransferase 7B): st6galnac (107387266), st6galnac2 (107396531).
Thomsen-Friedenreich antigen => (Gal)1 (GalNAc)1 (Neu5Ac)1 (Ser/Thr)1. CMP-N-acetylneuraminate + Thomsen-Friedenreich antigen <=> CMP + G10794 (R12704, EC 2.4.3.3). Catalysed by alpha-N-acetylgalactosaminide alpha-2,6-sialyltransferase (sialyltransferase 7A): 107387721, 107387723, 107387725; alpha-N-acetylgalactosaminide alpha-2,6-sialyltransferase (sialyltransferase 7B): st6galnac, st6galnac2.
Thomsen-Friedenreich antigen => (Gal)1 (GalNAc)1 (GlcNAc)1 (Ser/Thr)1. UDP-N-acetyl-D-glucosamine + Thomsen-Friedenreich antigen <=> UDP + G13153 (R12705). Catalysed by beta-1,3-N-acetylglucosaminyltransferase 3: 107376009, 107386572, 107392806.
(GalNAc)1 (GlcNAc)1 (Ser/Thr)1 => (Gal)1 (GalNAc)1 (GlcNAc)1 (Ser/Thr)1. UDP-D-galactose + G00031 <=> UDP + G00032 (R07628, EC 2.4.1.-). Catalysed by beta-1,4-galactosyltransferase 5: b4galt5 (107391037).
